Organism: Litchfieldia salsa. Proteins placed by automatic annotation (unreviewed entries).

Sub-pathway: UDP from UMP (UMPK route)
Step 1 of 1: UMP kinase (EC 2.7.4.22). Genes: pyrH (SAMN05216565_10250, A0A1H0R5D4)
  UMP + ATP = UDP + ADP [RHEA:24400]

Sub-pathway: CTP from UDP
Step 2 of 2: CTP synthase (glutamine hydrolyzing) (EC 6.3.4.2). Genes: pyrG (SAMN05216565_104167, A0A1H0U6I5)
  UTP + L-glutamine + ATP + H2O = CTP + L-glutamate + ADP + phosphate + 2 H(+) [RHEA:26426]
  L-glutamine + H2O = L-glutamate + NH4(+) [RHEA:15889]
  UTP + NH4(+) + ATP = CTP + ADP + phosphate + 2 H(+) [RHEA:16597]

Pathway: CTP biosynthesis via de novo pathway (pyrimidine metabolism) in Litchfieldia salsa.
